AGORA2 Alistipes obesi isolate ph8: Peptide metabolism
Organism: Alistipes obesi isolate ph8
18 reactions and 3 genes.

1. Hydrolysis of L-alanyl-L-aspartate (ALAASP1c), EC 3.4.11.23
   L-alanyl-L-aspartate + H2O <-> L-alanine + L-aspartate  (cytosol)
   Genes: HGGM_RS08480 or (HGGM_RS03650 or HGGM_RS00720)
   MetaNetX MNXR63966

2. Hydrolysis of L-alanyl-L-glutamine (ALAGLN1c), EC 3.4.11.23
   L-alanyl-L-glutamine + H2O <-> L-alanine + L-glutamine  (cytosol)
   Genes: HGGM_RS08480 or (HGGM_RS03650 or HGGM_RS00720)
   MetaNetX MNXR63967

3. Hydrolysis of L-alanyl-L-glutamate (ALAGLU1c), EC 3.4.11.23
   L-alanyl-L-glutamate + H2O <-> L-alanine + L-glutamate  (cytosol)
   Genes: HGGM_RS08480 or (HGGM_RS03650 or HGGM_RS00720)
   MetaNetX MNXR46338

4. Hydrolysis of L-alanylglycine (ALAGLY1c), EC 3.4.11.23
   L-alanylglycine + H2O <-> L-alanine + Glycine  (cytosol)
   Genes: HGGM_RS08480 or (HGGM_RS00720 or HGGM_RS03650)
   MetaNetX MNXR63968

5. Hydrolysis of L-alanyl-L-histidine (ALAHIS1c), EC 3.4.11.23
   L-alanyl-L-histidine + H2O <-> L-alanine + L-histidine  (cytosol)
   Genes: HGGM_RS08480 or (HGGM_RS03650 or HGGM_RS00720)
   MetaNetX MNXR63969

6. Hydrolysis of L-alanyl-L-leucine (ALALEU1c), EC 3.4.11.23
   L-alanyl-L-leucine + H2O <-> L-alanine + L-leucine  (cytosol)
   Genes: HGGM_RS08480 or (HGGM_RS03650 or HGGM_RS00720)
   MetaNetX MNXR14387

7. Hydrolysis of L-alanyl-L-threonine (ALATHR1c), EC 3.4.11.23
   L-alanyl-L-threonine + H2O <-> L-alanine + L-threonine  (cytosol)
   Genes: HGGM_RS08480 or (HGGM_RS00720 or HGGM_RS03650)
   MetaNetX MNXR80879

8. Hydrolysis of L-methionyl-L-alanine (METALA1c), EC 3.4.11.23
   H2O + L-methionyl-L-alanine <-> L-alanine + L-methionine  (cytosol)
   Genes: HGGM_RS08480 or (HGGM_RS00720 or HGGM_RS03650)
   MetaNetX MNXR80876

9. Hydrolysis of Glycyl-L-methionine (GLYMET1c), EC 3.4.11.23
   Glycyl-L-methionine + H2O <-> Glycine + L-methionine  (cytosol)
   Genes: HGGM_RS08480 or (HGGM_RS03650 or HGGM_RS00720)
   MetaNetX MNXR63965

10. Hydrolysis of Glycyl-L-asparagine (GLYASN1c), EC 3.4.11.23
   Glycyl-L-asparagine + H2O <-> L-asparagine + Glycine  (cytosol)
   Genes: HGGM_RS08480 or (HGGM_RS00720 or HGGM_RS03650)
   MetaNetX MNXR63971

11. Hydrolysis of Glycyl-L-aspartate (GLYASP1c), EC 3.4.11.23
   Glycyl-L-aspartate + H2O <-> L-aspartate + Glycine  (cytosol)
   Genes: HGGM_RS08480 or (HGGM_RS03650 or HGGM_RS00720)
   MetaNetX MNXR63975

12. Hydrolysis of Glycyl-L-glutamine (GLYGLN1c), EC 3.4.11.23
   Glycyl-L-glutamine + H2O <-> L-glutamine + Glycine  (cytosol)
   Genes: HGGM_RS08480 or (HGGM_RS03650 or HGGM_RS00720)
   MetaNetX MNXR63972

13. Hydrolysis of Glycyl-L-glutamate (GLYGLU1c), EC 3.4.11.23
   Glycyl-L-glutamate + H2O <-> L-glutamate + Glycine  (cytosol)
   Genes: HGGM_RS08480 or (HGGM_RS00720 or HGGM_RS03650)
   MetaNetX MNXR63973

14. Hydrolysis of Glycylleucine (GLYLEUHYDROc), EC 3.4.11.2
   Glycylleucine + H2O <-> Glycine + L-leucine  (cytosol)
   Genes: HGGM_RS08480 or (HGGM_RS00720 or HGGM_RS03650)
   MetaNetX MNXR100349

15. Hydrolysis of Glycylphenylalanine (GLYPHEHYc), EC 3.4.11.2
   Glycylphenylalanine + H2O <-> Glycine + L-phenylalanine  (cytosol)
   Genes: HGGM_RS08480 or (HGGM_RS03650 or HGGM_RS00720)
   MetaNetX MNXR100357

16. Hydrolysis of Prolylglycine (GLYPROPRO1c), EC 3.4.13.18
   Glycylproline + H2O <-> Glycine + L-proline  (cytosol)
   Genes: HGGM_RS08480 or (HGGM_RS00720 or HGGM_RS03650)
   MetaNetX MNXR100360

17. Hydrolysis of Glycyl-L-tyrosine (GLYTYR1c), EC 3.4.11.23
   Glycyl-L-tyrosine + H2O <-> Glycine + L-tyrosine  (cytosol)
   Genes: HGGM_RS08480 or (HGGM_RS00720 or HGGM_RS03650)
   MetaNetX MNXR29607

18. Gly-Cys aminopeptidase (AMPTASEGC)
   Gly-Cys + H2O -> L-cysteine + Glycine  (cytosol)
   Genes: HGGM_RS08480 or (HGGM_RS03650 or HGGM_RS00720)
   MetaNetX MNXR29604